Amino acid transport across the plasma membrane

Organism: Caenorhabditis elegans
Source: Reactome R-CEL-352230; GO: amino acid transport (GO:0006865)

Inferred computationally, by protein orthology, from the curated human pathway; names of forms and residue numbers follow that pathway's proteins.

Parent pathway: SLC-mediated transport of amino acids

References, PMID: 18195088

Steps, following the curated links (steps without a link are placed after those that make their inputs):

1. SLC1A5-mediated exchange of alanine and glutamine across the plasma membrane
Equation: Na+ [extracellular region] + L-Gln [cytosol] + L-Ala [extracellular region] + Na+ [cytosol] => L-Gln [extracellular region] + Na+ [extracellular region] + Na+ [cytosol] + L-Ala [cytosol]
Enzyme or catalyst: Homologues of SLC1A5 [plasma membrane], amino acid transmembrane transporter activity
Where:
  L-Gln = L-glutamine zwitterion
  L-Ala = L-alanine zwitterion
  Homologues of SLC1A5 = any of glt-5, SLC1A5 (glt-4)
References, PMID: 10698697, 8702519

2. SLC1A5-mediated exchange of glutamine and alanine across the plasma membrane
Equation: L-Gln [extracellular region] + Na+ [extracellular region] + Na+ [cytosol] + L-Ala [cytosol] => L-Gln [cytosol] + Na+ [extracellular region] + L-Ala [extracellular region] + Na+ [cytosol]
Enzyme or catalyst: Homologues of SLC1A5 [plasma membrane], amino acid transmembrane transporter activity
References, PMID: 10698697, 8702519

3. SLC1A4-mediated exchange of extracellular threonine for cytosolic alanine, serine, or cysteine
Equation: Na+ [extracellular region] + L-Thr [extracellular region] + alanine, serine, threonine, or cysteine [cytosol] + Na+ [cytosol] => alanine, serine, threonine, or cysteine [extracellular region] + Na+ [extracellular region] + L-Thr [cytosol] + Na+ [cytosol]
Enzyme or catalyst: Homologues of SLC1A4 [plasma membrane], amino acid transmembrane transporter activity
Where:
  L-Thr = L-threonine zwitterion
  alanine, serine, threonine, or cysteine = any of L-Ala, Ser, L-Thr, L-Cys
  Ser = L-serine zwitterion
  L-Cys = L-cysteine zwitterion
  Homologues of SLC1A4 = any of glt-5, SLC1A4 (glt-4)
References, PMID: 8101838, 8910405, 8340364

4. SLC1A4-mediated exchange of extracellular serine for cytosolic alanine, threonine, or cysteine
Equation: Na+ [extracellular region] + L-Ser [extracellular region] + alanine, serine, threonine, or cysteine [cytosol] + Na+ [cytosol] => alanine, serine, threonine, or cysteine [extracellular region] + Na+ [extracellular region] + Ser [cytosol] + Na+ [cytosol]
Enzyme or catalyst: Homologues of SLC1A4 [plasma membrane], amino acid transmembrane transporter activity
Where:
  L-Ser = L-serine zwitterion
References, PMID: 8101838, 8910405, 8340364

5. SLC1A4-mediated exchange of extracellular alanine for cytosolic serine, threonine, or cysteine
Equation: Na+ [extracellular region] + L-Ala [extracellular region] + alanine, serine, threonine, or cysteine [cytosol] + Na+ [cytosol] => alanine, serine, threonine, or cysteine [extracellular region] + Na+ [extracellular region] + Na+ [cytosol] + L-Ala [cytosol]
Enzyme or catalyst: Homologues of SLC1A4 [plasma membrane], amino acid transmembrane transporter activity
References, PMID: 8101838, 8910405, 8340364
Followed by: step 8, step 7

6. SLC1A4-mediated exchange of extracellular cysteine for cytosolic alanine, serine, or threonine
Equation: Na+ [extracellular region] + alanine, serine, threonine, or cysteine [cytosol] + Na+ [cytosol] + Cys [extracellular region] => alanine, serine, threonine, or cysteine [extracellular region] + Na+ [extracellular region] + Na+ [cytosol] + L-Cys [cytosol]
Enzyme or catalyst: Homologues of SLC1A4 [plasma membrane], amino acid transmembrane transporter activity
Where:
  Cys = L-cysteine zwitterion
References, PMID: 8101838, 8910405, 8340364

7. SLC6A14-mediated uptake of basic and neutral amino acids and of beta-alanine
Equation: 2 Na+ [extracellular region] + Cl- [extracellular region] + SLC6A14 ligands [extracellular region] => Cl- [cytosol] + SLC6A14 ligands [cytosol] + 2 Na+ [cytosol]
Enzyme or catalyst: Homologues of SLC6A14 [plasma membrane], amino acid transmembrane transporter activity
Where:
  SLC6A14 ligands = any of L-Ala, L-Arg, L-His, L-Ile, L-Leu, L-Lys, L-Met, L-Val, Cys, L-Ser, b-Ala, Gly, L-Trp
  L-Arg = L-argininium(1+)
  L-His = L-histidine zwitterion
  L-Ile = L-isoleucine zwitterion
  L-Leu = L-leucine zwitterion
  L-Lys = L-lysinium(1+)
  L-Met = L-methionine zwitterion
  L-Val = L-valine zwitterion
  b-Ala = beta-alanine zwitterion
  Gly = glycine zwitterion
  L-Trp = L-tryptophan zwitterion
  Homologues of SLC6A14 = any of SLC6A14 (snf-1), snf-12(1-642), snf-6
References, PMID: 10446133, 18599538
Leads on, in another pathway, to: Vesicular inhibitory amino acid transport (in SLC-mediated transport of neurotransmitters)

8. SLC36A1-mediated uptake of glycine, proline, and alanine
Equation: ligands of SLC36A1 [extracellular region] + H+ [extracellular region] => H+ [cytosol] + ligands of SLC36A1 [cytosol]
Enzyme or catalyst: slc-36.1(1-476) [plasma membrane], amino acid transmembrane transporter activity
Where:
  ligands of SLC36A1 = any of Gly, L-Pro, L-Ala
  L-Pro = L-proline zwitterion
References, PMID: 12527723

9. SLC36A4 transports extracellular L-Pro to the cytosol
Equation: L-Pro [extracellular region] => L-Pro [cytosol]
Enzyme or catalyst: Homologues of SLC36A4 [plasma membrane], L-proline transmembrane transporter activity
Where:
  Homologues of SLC36A4 = any of slc-36.2(1-504), slc-36.1(1-504), slc-36.4(1-504), skat-1, slc-36.5(1-504), slc-36.3(1-504)
References, PMID: 21097500

10. SLC7A3 (CAT-3)-mediated uptake of cationic amino acids
Equation: L-Arg, L-Lys, L-Orn [extracellular region] => L-Arg, L-Lys, L-Orn [cytosol]
Enzyme or catalyst: SLC7A3 (Y53F4B.12) [plasma membrane], amino acid transmembrane transporter activity
Where:
  L-Arg, L-Lys, L-Orn = any of L-Arg, L-Lys, L-Orn
  L-Orn = L-ornithinium(1+)
References, PMID: 11591158

11. SLC36A2 cotransports Gly, L-Pro with H+ from extracellular region to cytosol
Equation: Gly, L-Pro [extracellular region] + H+ [extracellular region] => H+ [cytosol] + Gly, L-Pro [cytosol]
Enzyme or catalyst: Homologues of SLC36A2 [plasma membrane], amino acid transmembrane transporter activity
Where:
  Gly, L-Pro = any of Gly, L-Pro
  Homologues of SLC36A2 = any of slc-36.2(1-483), slc-36.1(1-483), slc-36.4(1-483), skat-1, slc-36.5(1-483), slc-36.3(1-483)
References, PMID: 12809675

12. SLC25A29 transports basic amino acids from cytosol to mitochondrial matrix
Equation: SLC25A29 substrates [cytosol] => SLC25A29 substrates [mitochondrial matrix]
Enzyme or catalyst: slc-25A29 [mitochondrial inner membrane], basic amino acid transmembrane transporter activity
Where:
  SLC25A29 substrates = any of L-Arg, L-His, L-Lys, L-Orn, homoArg, methylArg
  homoArg = L-homoarginine
  methylArg = N(omega)-methyl-L-arginine
References, PMID: 24652292

Genes (13): Y53F4B.12, glt-4, glt-5, skat-1, slc-25A29, slc-36.1, slc-36.2, slc-36.3, slc-36.4, slc-36.5, snf-1, snf-12, snf-6